Glycolysis / Gluconeogenesis - Fusobacterium hominis
KEGG pathway fho00010
Organism: Fusobacterium hominis (Prokaryotes > Bacteria > Fusobacteriota > Fusobacterium)
Derived from the reference map by orthology, which does not show that the pathway is active here.
Class: Metabolism > Carbohydrate metabolism

Glycolysis (Embden-Meyerhof pathway), glucose => pyruvate (module M00001, complete in this genome):
(1) alpha-D-Glucose => alpha-D-Glucose 6-phosphate. ATP + alpha-D-Glucose <=> ADP + alpha-D-Glucose 6-phosphate (R01786, EC 2.7.1.2). Catalysed by glucokinase: H9Q81_00040, H9Q81_09435.
(2) alpha-D-Glucose 6-phosphate <=> D-Fructose 6-phosphate (R13199, EC 5.3.1.9). Catalysed by glucose-6-phosphate isomerase: H9Q81_07595.
(3) D-Fructose 6-phosphate => D-Fructose 1,6-bisphosphate. ATP + D-Fructose 6-phosphate <=> ADP + D-Fructose 1,6-bisphosphate (R00756, EC 2.7.1.11). Catalysed by 6-phosphofructokinase 1: pfkA (H9Q81_00670).
(4) D-Fructose 1,6-bisphosphate <=> Glycerone phosphate + D-Glyceraldehyde 3-phosphate (R01068, EC 4.1.2.13). Catalysed by fructose-bisphosphate aldolase, class II: H9Q81_02115.
(5) Glycerone phosphate <=> D-Glyceraldehyde 3-phosphate. D-Glyceraldehyde 3-phosphate <=> Glycerone phosphate (R01015, EC 5.3.1.1). Catalysed by triosephosphate isomerase (TIM): H9Q81_09915.
(6) D-Glyceraldehyde 3-phosphate <=> 3-Phospho-D-glyceroyl phosphate. D-Glyceraldehyde 3-phosphate + Orthophosphate + NAD+ <=> 3-Phospho-D-glyceroyl phosphate + NADH + H+ (R01061, EC 1.2.1.12). Catalysed by glyceraldehyde 3-phosphate dehydrogenase (phosphorylating): gap (H9Q81_07965).
(7) 3-Phospho-D-glyceroyl phosphate <=> 3-Phospho-D-glycerate. ATP + 3-Phospho-D-glycerate <=> ADP + 3-Phospho-D-glyceroyl phosphate (R01512, EC 2.7.2.3). Catalysed by phosphoglycerate kinase: H9Q81_07970.
(8) 3-Phospho-D-glycerate <=> 2-Phospho-D-glycerate. 2-Phospho-D-glycerate <=> 3-Phospho-D-glycerate (R01518, EC 5.4.2.12). Catalysed by 2,3-bisphosphoglycerate-independent phosphoglycerate mutase: H9Q81_09920.
(9) 2-Phospho-D-glycerate <=> Phosphoenolpyruvate. 2-Phospho-D-glycerate <=> Phosphoenolpyruvate + H2O (R00658, EC 4.2.1.11). Catalysed by enolase 1/2/3: eno (H9Q81_06950).
(10) Phosphoenolpyruvate => Pyruvate. ATP + Pyruvate <=> ADP + Phosphoenolpyruvate (R00200, EC 2.7.1.40). Catalysed by pyruvate kinase: pykF (H9Q81_06955).

Further reactions:
- D-Fructose 1,6-bisphosphate => D-Fructose 6-phosphate. D-Fructose 1,6-bisphosphate + H2O <=> D-Fructose 6-phosphate + Orthophosphate (R00762, EC 3.1.3.11). Catalysed by fructose-1,6-bisphosphatase II: glpX (H9Q81_04660); fructose-1,6-bisphosphatase III: H9Q81_01950.
- Pyruvate <=> Acetyl-CoA. 2 Reduced ferredoxin + Acetyl-CoA + CO2 + 2 H+ <=> 2 Oxidized ferredoxin + Pyruvate + CoA (R01196, EC 1.2.7.1). Catalysed by pyruvate-ferredoxin/flavodoxin oxidoreductase: nifJ (H9Q81_02700), nifJ (H9Q81_04000).
- alpha-D-Glucose <=> beta-D-Glucose (R01602, EC 5.1.3.3). Catalysed by aldose 1-epimerase: H9Q81_00500.
- beta-D-Glucose => beta-D-Glucose 6-phosphate. ATP + beta-D-Glucose <=> ADP + beta-D-Glucose 6-phosphate (R01600, EC 2.7.1.2). Catalysed by glucokinase: H9Q81_00040, H9Q81_09435.
- alpha-D-Glucose 6-phosphate <=> beta-D-Glucose 6-phosphate (R02739, EC 5.3.1.9). Catalysed by glucose-6-phosphate isomerase: H9Q81_07595.
- alpha-D-Glucose 6-phosphate <=> beta-D-Fructose 6-phosphate (R02740, EC 5.3.1.9). Catalysed by glucose-6-phosphate isomerase: H9Q81_07595.
- Pyruvate <=> Phosphoenolpyruvate. ATP + Pyruvate + Orthophosphate <=> AMP + Phosphoenolpyruvate + Diphosphate (R00206, EC 2.7.9.1). Catalysed by pyruvate, orthophosphate dikinase: H9Q81_01945.
- D-Glucose 1-phosphate <=> alpha-D-Glucose 6-phosphate (R00959, EC 5.4.2.2). Catalysed by phosphoglucomutase: H9Q81_01990.
- D-Glucose => alpha-D-Glucose 6-phosphate. Protein N(pi)-phospho-L-histidine + D-Glucose <=> Protein histidine + alpha-D-Glucose 6-phosphate (R02738, EC 2.7.1.199). Catalysed by sugar PTS system EIIA component: H9Q81_02335; glucose PTS system EIICB or EIICBA component: H9Q81_09200; glucose PTS system EIICBA or EIICB component: H9Q81_02420.
- Salicin => Salicin 6-phosphate. Protein N(pi)-phospho-L-histidine + Salicin <=> Protein histidine + Salicin 6-phosphate (R04394, EC 2.7.1.-). Catalysed by sugar PTS system EIIA component: H9Q81_02335.
- Arbutin => Arbutin 6-phosphate. Protein N(pi)-phospho-L-histidine + Arbutin <=> Protein histidine + Arbutin 6-phosphate (R05132, EC 2.7.1.-). Catalysed by sugar PTS system EIIA component: H9Q81_02335.

Modules complete in this genome:
- Glycolysis, core module involving three-carbon compounds (M00002)
- Glycolysis (Embden-Meyerhof pathway), glucose => pyruvate (M00001)
- Pyruvate oxidation, pyruvate => acetyl-CoA (M00307)
